RNA processing > organelle machinery > RNA modification > C-to-U RNA editing > RNA editing factor (MORF)
Triticum aestivum, MapMan bin assignment (PLAZA 5.0)

Identifier: 16.11.3.3.1
Parent bin: RNA processing > organelle machinery > RNA modification > C-to-U RNA editing

Genes assigned to this bin (25):
LOC123046552 LOC123054410 LOC123086551 LOC123088287 LOC123091396 LOC123096365 LOC123104330 LOC123112612 LOC123116524 LOC123122098 LOC123128439 LOC123129894 LOC123133074 LOC123138310 LOC123142913 LOC123145560 LOC123147424 LOC123151938 LOC123154803 LOC123157061 LOC123159787 LOC123164894 LOC123167472 LOC123168974 LOC123190288
